One subsystem of Pdigitatum (Penicillium-GEMs), a genome-scale metabolic model of Penicillium digitatum: 3 reactions and 1 gene.
The model file names no subsystems; reactions are grouped by the subsystem or pathway that their identifiers have in BiGG, VMH, KEGG or MetaCyc, so a group may be only a fragment of its pathway.

- gliotoxin + NAD(P)H + H+ ⇌ dithiolgliotoxin + NAD(P)+ in the CCO-CYTOSOL. no name RXN-16208, encoded by unknown gene.
- dithiolgliotoxin + S-adenosyl-L-methionine → S-adenosyl-L-homocysteine + H+ + mono(methylthio)gliotoxin in the CCO-CYTOSOL. no name ENZRXN-23429, encoded by 5118.
- mono(methylthio)gliotoxin + S-adenosyl-L-methionine → S-adenosyl-L-homocysteine + H+ + bis(methylthio)gliotoxin in the CCO-CYTOSOL. no name ENZRXN-23430, encoded by 5118.

Subsystem: gliotoxin inactivation